Fatty acid biosynthesis in Arcobacter arenosus

Class: Lipid metabolism. Proteins placed by automatic annotation (unreviewed entries).

Member: enoyl-[acyl-carrier-protein] reductase (NADH) (EC 1.3.1.9). Genes: fabI (FDK22_06975, A0A5R8Y2T1)
  a 2,3-saturated acyl-[ACP] + NAD(+) = a (2E)-enoyl-[ACP] + NADH + H(+) [RHEA:10240]
Member: beta-ketoacyl-[acyl-carrier-protein] synthase III (EC 2.3.1.180). Genes: fabH (FDK22_07380, A0A5R8Y0K7)
  malonyl-[ACP] + acetyl-CoA + H(+) = 3-oxobutanoyl-[ACP] + CO2 + CoA [RHEA:12080]
Member: 3-oxoacyl-[acyl-carrier-protein] reductase (EC 1.1.1.100). Genes: fabG (FDK22_04130, A0A5R8Y516)
  a (3R)-hydroxyacyl-[ACP] + NADP(+) = a 3-oxoacyl-[ACP] + NADPH + H(+) [RHEA:17397]
Member: beta-ketoacyl-[acyl-carrier-protein] synthase I (EC 2.3.1.41); beta-ketoacyl-[acyl-carrier-protein] synthase II (EC 2.3.1.179). Genes: FDK22_04140 (A0A5R8Y620)
  a fatty acyl-[ACP] + malonyl-[ACP] + H(+) = a 3-oxoacyl-[ACP] + holo-[ACP] + CO2 [RHEA:22836]
  (9Z)-hexadecenoyl-[ACP] + malonyl-[ACP] + H(+) = 3-oxo-(11Z)-octadecenoyl-[ACP] + holo-[ACP] + CO2 [RHEA:55040]
Other members. Genes: accB (FDK22_05275, A0A5R8Y1X8), acpP (FDK22_04135, A0A5R8Y5C3)
